Pathway: Lipopolysaccharide biosynthesis - Frateuria soli
KEGG pathway fsg00540
Organism: Frateuria soli (Prokaryotes > Bacteria > other Gammaproteobacteria > Frateuria)
Genes are placed on KEGG's reference pathway by orthology. The organism may not use every step.
Class: Metabolism > Glycan biosynthesis and metabolism

[KDO2-lipid A biosynthesis, Raetz pathway, LpxL-LpxM type (module M00060, partly present)]
(1) UDP-N-acetyl-alpha-D-glucosamine => UDP-3-O-(3-hydroxytetradecanoyl)-N-acetylglucosamine. (3R)-3-Hydroxytetradecanoyl-[acyl-carrier protein] + UDP-N-acetyl-alpha-D-glucosamine <=> Acyl-carrier protein + UDP-3-O-(3-hydroxytetradecanoyl)-N-acetylglucosamine (R04567, EC 2.3.1.129). Catalysed by UDP-N-acetylglucosamine acyltransferase: lpxA (LQ771_11430).
(2) UDP-3-O-(3-hydroxytetradecanoyl)-N-acetylglucosamine => UDP-3-O-(3-hydroxytetradecanoyl)-D-glucosamine. UDP-3-O-(3-hydroxytetradecanoyl)-N-acetylglucosamine + H2O <=> UDP-3-O-(3-hydroxytetradecanoyl)-D-glucosamine + Acetate (R04587, EC 3.5.1.108). Catalysed by UDP-3-O-[3-hydroxymyristoyl] N-acetylglucosamine deacetylase: lpxC (LQ771_01615).
(3) UDP-3-O-(3-hydroxytetradecanoyl)-D-glucosamine => UDP-2,3-bis(3-hydroxytetradecanoyl)glucosamine. UDP-3-O-(3-hydroxytetradecanoyl)-D-glucosamine + (3R)-3-Hydroxytetradecanoyl-[acyl-carrier protein] <=> UDP-2,3-bis(3-hydroxytetradecanoyl)glucosamine + Acyl-carrier protein (R04550, EC 2.3.1.191). Catalysed by UDP-3-O-[3-hydroxymyristoyl] glucosamine N-acyltransferase: lpxD (LQ771_11420).
(4) UDP-2,3-bis(3-hydroxytetradecanoyl)glucosamine => Lipid X. UDP-2,3-bis(3-hydroxytetradecanoyl)glucosamine + H2O <=> UMP + Lipid X (R04549, EC 3.6.1.54). Catalysed by UDP-2,3-diacylglucosamine hydrolase: lpxH (LQ771_04810).
(5) UDP-2,3-bis(3-hydroxytetradecanoyl)glucosamine + Lipid X => Lipid A disaccharide. UDP-2,3-bis(3-hydroxytetradecanoyl)glucosamine + Lipid X <=> UDP + Lipid A disaccharide (R04606, EC 2.4.1.182). Catalysed by lipid-A-disaccharide synthase: lpxB (LQ771_11435).
(6) Lipid A disaccharide => 2,3,2'3'-Tetrakis(3-hydroxytetradecanoyl)-D-glucosaminyl-1,6-beta-D-glucosamine 1,4'-bisphosphate. ATP + Lipid A disaccharide <=> ADP + 2,3,2'3'-Tetrakis(3-hydroxytetradecanoyl)-D-glucosaminyl-1,6-beta-D-glucosamine 1,4'-bisphosphate (R04657, EC 2.7.1.130). Catalysed by tetraacyldisaccharide 4'-kinase: lpxK (LQ771_05960).
(7) 2,3,2'3'-Tetrakis(3-hydroxytetradecanoyl)-D-glucosaminyl-1,6-beta-D-glucosamine 1,4'-bisphosphate => 3-Deoxy-D-manno-octulosonyl-lipid IV(A). 2,3,2'3'-Tetrakis(3-hydroxytetradecanoyl)-D-glucosaminyl-1,6-beta-D-glucosamine 1,4'-bisphosphate + CMP-3-deoxy-D-manno-octulosonate <=> 3-Deoxy-D-manno-octulosonyl-lipid IV(A) + CMP (R04658, EC 2.4.99.12). Catalysed by 3-deoxy-D-manno-octulosonic-acid transferase: waaA (LQ771_13105).
(8) 3-Deoxy-D-manno-octulosonyl-lipid IV(A) => KDO2-lipid IVA. 3-Deoxy-D-manno-octulosonyl-lipid IV(A) + CMP-3-deoxy-D-manno-octulosonate <=> KDO2-lipid IVA + CMP (R05074, EC 2.4.99.13). Catalysed by 3-deoxy-D-manno-octulosonic-acid transferase: waaA.
(9) KDO2-lipid IVA => Lauroyl-KDO2-lipid IV(A). Dodecanoyl-[acyl-carrier protein] + KDO2-lipid IVA <=> Lauroyl-KDO2-lipid IV(A) + Acyl-carrier protein (R05146, EC 2.3.1.241). Catalysed by Kdo2-lipid IVA lauroyltransferase/acyltransferase: lpxL (LQ771_13110), LQ771_15495.
(10) Lauroyl-KDO2-lipid IV(A) => KDO2-lipid A. Reaction R05075. No gene is listed for this step.

[Further reactions]
- 3-Deoxy-D-manno-octulosonyl-lipid IV(A) => 4-O-Phospho-alpha-Kdo-(2->6)-lipid IVA. 3-Deoxy-D-manno-octulosonyl-lipid IV(A) + ATP <=> 4-O-Phospho-alpha-Kdo-(2->6)-lipid IVA + ADP (R09767, EC 2.7.1.166). Catalysed by 3-deoxy-D-manno-octulosonic acid kinase: LQ771_08880.
- KDO2-lipid A => (S)-2-Hydroxymyristate-modified lipid A. KDO2-lipid A + 2-Oxoglutarate + Oxygen <=> (S)-2-Hydroxymyristate-modified lipid A + Succinate + CO2 (R12210, EC 1.14.11.-). Catalysed by beta-hydroxylase: LQ771_04875.
- Octadecanoyl-[acyl-carrier protein] + H. pylori KDO2-lipid IVA <=> Stearoyl-KDO2-lipid IVA + Acyl-carrier protein (R12193, EC 2.3.1.-). Catalysed by Kdo2-lipid IVA lauroyltransferase/acyltransferase: lpxL, LQ771_15495.
- 3-Deoxy-D-manno-octulosonyl-lipid IV(A) + CMP-3-deoxy-D-manno-octulosonate <=> Di[3-deoxy-D-manno-octulosonyl]-lipid IV(A) + CMP (R06285, EC 2.4.99.13). Catalysed by 3-deoxy-D-manno-octulosonic-acid transferase: waaA.
